Pathway: Basal transcription factors - Sarcophilus harrisii (Tasmanian devil)
KEGG pathway shr03022
Organism: Sarcophilus harrisii (Tasmanian devil) (Eukaryotes > Animals > Mammals > other Metatheria)
Genes are placed on KEGG's reference pathway by orthology. The organism may not use every step.
Class: Genetic Information Processing > Transcription

Genes
* GTF2A1 (100917807): transcription initiation factor IIA subunit 1 isoform X1 [K03122]
* GTF2A1L (100918598): TFIIA-alpha and beta-like factor isoform X2 [K03122]
* GTF2A2 (100925995): transcription initiation factor IIA subunit 2 isoform X1 [K03123]
* GTF2B (100928975): transcription initiation factor IIB [K03124]
* TBP (100915353): TATA-box-binding protein isoform X1 [K03120]
* TBPL2 (100925485): TATA box-binding protein-like protein 2 [K03120]
* TBPL1 (100934885): TATA box-binding protein-like protein 1 [K03120]
* TAF1 (100929273): transcription initiation factor TFIID subunit 1 isoform X1 [K03125; EC 2.3.1.48, 2.7.11.1]
* 105750116: transcription initiation factor TFIID subunit 1-like [K03125; EC 2.3.1.48, 2.7.11.1]
* TAF2 (100932497): transcription initiation factor TFIID subunit 2 isoform X1 [K03128]
* 100913212: LOW QUALITY PROTEIN: transcription initiation factor TFIID subunit 7-like [K03132]
* 100923095: LOW QUALITY PROTEIN: transcription initiation factor TFIID subunit 7-like [K03132]
* 100931653: transcription initiation factor TFIID subunit 7-like [K03132]
* TAF7L (100932739): transcription initiation factor TFIID subunit 7-like isoform X3 [K03132]
* 100933519: LOW QUALITY PROTEIN: transcription initiation factor TFIID subunit 7-like [K03132]
* 116423152: transcription initiation factor TFIID subunit 7 [K03132]
* TAF8 (100921434): transcription initiation factor TFIID subunit 8 [K14649]
* TAF3 (100923621): transcription initiation factor TFIID subunit 3 [K14650]
* TAF10 (100918201): transcription initiation factor TFIID subunit 10 [K03134]
* TAF5 (100921375): LOW QUALITY PROTEIN: transcription initiation factor TFIID subunit 5 [K03130]
* TAF5L (100927169): TAF5-like RNA polymerase II p300/CBP-associated factor-associated factor 65 kDa subunit 5L [K03130]
* 100929556: transcription initiation factor TFIID subunit 5-like [K03130]
* 100920337: LOW QUALITY PROTEIN: transcription initiation factor TFIID subunit 4-like [K03129]
* TAF4 (100925832): transcription initiation factor TFIID subunit 4 [K03129]
* TAF4B (100931108): transcription initiation factor TFIID subunit 4B isoform X2 [K03129]
* TAF12 (100935386): transcription initiation factor TFIID subunit 12 [K03126]
* TAF6L (100914075): TAF6-like RNA polymerase II p300/CBP-associated factor-associated factor 65 kDa subunit 6L [K03131]
* TAF6 (100919954): transcription initiation factor TFIID subunit 6 [K03131]
* TAF9B (100923731): transcription initiation factor TFIID subunit 9B isoform X3 [K14535]
* TAF9 (105750374): transcription initiation factor TFIID subunit 9 [K14535]
* TAF11 (100921876): transcription initiation factor TFIID subunit 11 isoform X3 [K03135]
* 116421898: transcription initiation factor TFIID subunit 11-like [K03135]
* TAF13 (100920647): transcription initiation factor TFIID subunit 13 isoform X3 [K03127]
* TAF15 (100934890): TATA-binding protein-associated factor 2N [K14651]
* GTF2E1 (100927675): general transcription factor IIE subunit 1 [K03136]
* GTF2E2 (100922498): transcription initiation factor IIE subunit beta [K03137]
* 100928778: general transcription factor IIF subunit 1 [K03138]
* 116420772: general transcription factor IIF subunit 1-like [K03138]
* 100915666: LOW QUALITY PROTEIN: general transcription factor IIF subunit 2 [K03139; EC 5.6.2.-]
* GTF2F2 (105750244): general transcription factor IIF subunit 2 isoform X1 [K03139; EC 5.6.2.-]
* GTF2H1 (100914664): general transcription factor IIH subunit 1 isoform X1 [K03141]
* GTF2H2 (100934072): general transcription factor IIH subunit 2 [K03142]
* GTF2H3 (100934584): general transcription factor IIH subunit 3 isoform X3 [K03143]
* ERCC3 (100915929): general transcription and DNA repair factor IIH helicase subunit XPB [K10843; EC 5.6.2.4]
* ERCC2 (100929325): general transcription and DNA repair factor IIH helicase subunit XPD [K10844; EC 5.6.2.3]
* GTF2H5 (100923520): general transcription factor IIH subunit 5 [K10845]
* CDK7 (100930055): cyclin-dependent kinase 7 isoform X1 [K02202; EC 2.7.11.22, 2.7.11.23]
* MNAT1 (100919301): CDK-activating kinase assembly factor MAT1 [K10842]
* CCNH (100932579): cyclin-H isoform X1 [K06634]
* GTF2I (100919341): general transcription factor II-I isoform X1 [K03121]
